Pathway: Phosphotransferase system (PTS) - Desulfocurvibacter africanus subsp. africanus
KEGG pathway daf02060
Organism: Desulfocurvibacter africanus subsp. africanus (Prokaryotes > Bacteria > Thermodesulfobacteriota > Desulfocurvibacter)
Projected from a reference pathway through KEGG orthologs, so not all of it need apply to this organism.
Only part of this genome's gene assignments is listed here.
Class: Environmental Information Processing > Membrane transport

The phosphoenolpyruvate (PEP)-dependent phosphotransferase system (PTS) is a major mechanism used by bacteria for uptake of carbohydrates, particularly hexoses, hexitols, and disaccharides, where the source of energy is from PEP. The PTS consists of two general components, enzyme I (EI) and histidine phosphocarrier protein (HPr), and of membrane-bound sugar specific permeases (enzymes II). Each enzyme II (EII) complex consists of one or two hydrophobic integral membrane domains (domains C and D) and two hydrophilic domains (domains A and B). EII complexes may exist as distinct proteins or as a single multidomain protein. The PTS catalyzes the uptake of carbohydrates and their conversion into their respective phosphoesters during transport. There are four successive phosphoryl transfers in the PTS. Initial autophosphorylation of EI, using PEP as a substrate, is followed by transfer of the phosphoryl group from EI to HPr. EIIA catalyzes the self-phosphoryl transfer from HPr after which the phosphoryl group is transferred to histidine or cysteine residues of EIIB. The sugar is transported through the membrane-bound EIIC and is phosphorylated by the appropriate sugar-specific EIIB.

## Interactions and regulation (reference wiring, genes placed by orthology)
* D-Mannose is linked to Desaf_3165 [manXa] (relation type not given).
* Desaf_3165 [manXa] is linked to D-Mannose 6-phosphate (relation type not given).

## Genes
* Desaf_3165: PTS system fructose subfamily IIA component [K02793; EC 2.7.1.191]
